Amino sugar and nucleotide sugar metabolism in Azospirillum sp. (strain B510)
Subsystem of Path2Models BMID000000141820, a genome-scale metabolic model of Azospirillum sp. (strain B510). It holds 44 reactions and 72 genes.
The model assigns no subsystems; reactions are grouped by the KEGG pathway of their KEGG reaction, so a group may be only a fragment of its pathway. Arrows are two-way because the pipeline did not curate directions.

- H(+) + GDP-4-dehydro-6-deoxy-alpha-D-mannose(2-) + NADPH <=> GDP-beta-L-fucose(2-) + NADP(+) in the intracellular. GDP-L-fucose:NADP+ 4-oxidoreductase (3,5-epimerizing) (EC 1.1.1.271), encoded by AZL_d02510 or AZL_f00440 or AZL_f01640 or MetaCyc_GBYD_6278_MONOMER or MetaCyc_GBYD_6398_MONOMER or MetaCyc_GBYD_5535_MONOMER.
- H(+) + UDP-N-acetyl-3-O-(1-carboxylatovinyl)-alpha-D-glucosamine + NADPH <=> NADP(+) + UDP-N-acetyl-alpha-D-muramate in the intracellular. UDP-N-acetylmuramate:NADP+ oxidoreductase (EC 1.1.1.158), encoded by AZL_020840 or MetaCyc_GBYD_2117_MONOMER.
- H(+) + CDP-4-dehydro-6-deoxy-D-glucose(2-) + NADPH <=> CDP-4-dehydro-3,6-dideoxy-D-glucose(2-) + H2O + NADP(+) in the intracellular. CDP-4-dehydro-3,6-dideoxy-D-glucose:NADP+ 3-oxydoreductase (EC 1.17.1.1), encoded by AZL_024640 or AZL_c02880.
- H(+) + NADH(2-) + CDP-4-dehydro-6-deoxy-D-glucose(2-) <=> CDP-4-dehydro-3,6-dideoxy-D-glucose(2-) + H2O + NAD(+) in the intracellular. CDP-4-dehydro-3,6-dideoxy-D-glucose:NAD+ 3-oxydoreductase (EC 1.17.1.1), encoded by AZL_024640 or AZL_c02880.
- H2O + UDP-D-glucose(2-) + 2 NAD(+) <=> 3 H(+) + 2 NADH(2-) + UDP-alpha-D-glucuronate(3-) in the intracellular. UDP-glucose:NAD+ 6-oxidoreductase (EC 1.1.1.22), encoded by AZL_d00320 or MetaCyc_GBYD_5537_MONOMER or MetaCyc_GBYD_5314_MONOMER.
- H2O + 2 NAD(+) + UDP-N-acetyl-alpha-D-mannosamine <=> 3 H(+) + 2 NADH(2-) + UDP-N-acetyl-alpha-D-mannosaminouronate in the intracellular. UDP-N-acetyl-D-mannosamine:NAD+ 1-oxidoreductase (EC 1.1.1.336), encoded by AZL_d02530.
- H(+) + NADH(2-) + UDP-N-acetyl-3-O-(1-carboxylatovinyl)-alpha-D-glucosamine <=> UDP-N-acetyl-alpha-D-muramate + NAD(+) in the intracellular. UDP-N-acetylmuramate:NADP+ oxidoreductase (EC 1.1.1.158), encoded by AZL_020840.
- H2O + UDP-N-acetyl-alpha-D-glucosamine(2-) + 2 NAD(+) <=> 3 H(+) + 2 NADH(2-) + UDP-N-2-acetamido-2-deoxy-alpha-D-glucuronate in the intracellular. UDP-N-acetyl-D-glucosamine:NAD+ 6-oxidoreductase (EC 1.1.1.136), encoded by AZL_f01240.
- NAD(+) + UDP-alpha-D-glucuronate(3-) <=> NADH(2-) + CO(2) + UDP-beta-L-threo-pentopyranos-4-ulose(2-) in the intracellular. R07658 (EC 1.1.1.305), no gene assigned.
- UDP-4-amino-4-deoxy-beta-L-arabinose + 2-oxoglutarate <=> UDP-beta-L-threo-pentopyranos-4-ulose(2-) + L-glutamate in the intracellular. R07659 (EC 2.6.1.87), encoded by MetaCyc_GBYD_6240_MONOMER or MetaCyc_GBYD_2294_MONOMER.
- L-glutamine zwitterion + beta-D-fructofuranose 6-phosphate(2-) <=> 2-ammonio-2-deoxy-D-glucopyranose 6-phosphate(1-) + L-glutamate in the intracellular. L-glutamine:D-fructose-6-phosphate isomerase (deaminating) (EC 2.6.1.16), encoded by AZL_a07270 or AZL_b05010 or AZL_000920 or MetaCyc_GBYD_4609_MONOMER or MetaCyc_GBYD_3690_MONOMER.
- H2O + N-acetyl-D-glucosamine 6-phosphate <=> acetate + 2-ammonio-2-deoxy-D-glucopyranose 6-phosphate(1-) in the intracellular. N-Acetyl-D-glucosamine-6-phosphate amidohydrolase (EC 3.5.1.25), encoded by AZL_b05020 or MetaCyc_GBYD_4610_MONOMER.
- alpha-D-glucosamine 1-phosphate(1-) <=> 2-ammonio-2-deoxy-D-glucopyranose 6-phosphate(1-) in the intracellular. D-Glucosamine 1-phosphate 1,6-phosphomutase (EC 5.4.2.10, 5.4.2.2), encoded by AZL_e01250 or MetaCyc_GBYD_5938_MONOMER.
- H2O + 2-ammonio-2-deoxy-D-glucopyranose 6-phosphate(1-) <=> NH4(+) + beta-D-fructofuranose 6-phosphate(2-) in the intracellular. D-glucosamine-6-phosphate aminohydrolase (ketol isomerizing) (EC 3.5.99.6), encoded by AZL_000920 or AZL_a07270 or AZL_b05010.
- beta-D-fructofuranose 6-phosphate(2-) <=> alpha-D-glucose 6-phosphate(2-) in the intracellular. alpha-D-Glucose 6-phosphate ketol-isomerase (EC 5.3.1.9), encoded by AZL_007010 or MetaCyc_GBYD_716_MONOMER.
- 2 H(+) + alpha-D-glucose 6-phosphate(2-) + Protein histidine <=> D-glucopyranose + Protein N(pi)-phospho-L-histidine in the intracellular. Protein-N(pai)-phosphohistidine:sugar N(pai)-phosphotransferase (EC 2.7.1.69), encoded by AZL_b05000.
- 2 H(+) + D-mannopyranose 6-phosphate(2-) + Protein histidine <=> D-mannopyranose + Protein N(pi)-phospho-L-histidine in the intracellular. Protein-N(pai)-phosphohistidine:sugar N(pai)-phosphotransferase (EC 2.7.1.69), encoded by AZL_000690.
- 2 H(+) + N-acetyl-D-glucosamine 6-phosphate + Protein histidine <=> N-acetyl-D-glucosamine + Protein N(pi)-phospho-L-histidine in the intracellular. Protein-N(pai)-phosphohistidine:sugar N(pai)-phosphotransferase (EC 2.7.1.69), encoded by AZL_b05060.
- N,N'-diacetylchitobiose + H2O <=> 2 N-acetyl-D-glucosamine in the intracellular. chitobiose N-acetylglucosaminohydrolase (EC 3.2.1.52), encoded by AZL_a04490 or MetaCyc_GBYD_3405_MONOMER.
- H(+) + D-mannopyranose 6-phosphate(2-) + ADP <=> D-mannopyranose + ATP in the intracellular. ATP:D-mannose 6-phosphotransferase (EC 2.7.1.1, 2.7.1.7), encoded by AZL_000690.
- H(+) + alpha-D-glucose 6-phosphate(2-) + ADP <=> ATP + alpha-D-glucose in the intracellular. ATP:alpha-D-glucose 6-phosphotransferase (EC 2.7.1.1, 2.7.1.2), encoded by AZL_002850.
- an oligophosphate + alpha-D-glucose <=> an oligophosphate + alpha-D-glucose 6-phosphate(2-) in the intracellular. Polyphosphate:D-glucose 6-phosphotransferase (EC 2.7.1.63), encoded by AZL_002850.
- alpha-D-glucose 6-phosphate(2-) <=> alpha-D-glucose 1-phosphate(2-) in the intracellular. alpha-D-Glucose 1-phosphate 1,6-phosphomutase (EC 5.4.2.10, 5.4.2.2, 5.4.2.5, 5.4.2.6, 5.4.2.8), encoded by MetaCyc_GBYD_5315_MONOMER.
- H(+) + diphosphate(3-) + UDP-D-glucose(2-) <=> H(+) + UTP (3-) + alpha-D-glucose 1-phosphate(2-) in the intracellular. UTP:alpha-D-glucose-1-phosphate uridylyltransferase (EC 2.7.7.9), encoded by AZL_d00310 or MetaCyc_GBYD_5313_MONOMER.
- H(+) + diphosphate(3-) + CDP-D-glucose(2-) <=> H(+) + CTP(3-) + alpha-D-glucose 1-phosphate(2-) in the intracellular. CTP:alpha-D-glucose-1-phosphate cytidylyltransferase (EC 2.7.7.33), encoded by AZL_f01360 or MetaCyc_GBYD_6370_MONOMER.
- H(+) + ATP + alpha-D-glucose 1-phosphate(2-) <=> diphosphate(3-) + ADP-D-glucose in the intracellular. ATP:alpha-D-glucose-1-phosphate adenylyltransferase (EC 2.7.7.27), encoded by AZL_003050 or MetaCyc_GBYD_310_MONOMER.
- H(+) + GTP + alpha-D-mannose 1-phosphate(2-) <=> diphosphate(3-) + GDP-alpha-D-mannose in the intracellular. GTP:alpha-D-mannose-1-phosphate guanylyltransferase (EC 2.7.7.13), encoded by AZL_f01870 or MetaCyc_GBYD_6295_MONOMER.
- H2O + GDP-4-dehydro-6-deoxy-alpha-D-mannose(2-) <=> GDP-alpha-D-mannose in the intracellular. GDP-mannose 4,6-hydro-lyase (GDP-4-dehydro-6-deoxy-D-mannose-forming) (EC 4.2.1.47), encoded by AZL_f01050 or AZL_f01060 or MetaCyc_GBYD_6339_MONOMER or MetaCyc_GBYD_6340_MONOMER.
- H(+) + GDP-alpha-D-mannose + phosphate <=> H(+) + GDP(2-) + alpha-D-mannose 1-phosphate(2-) in the intracellular. GDP:D-mannose-1-phosphate guanylyltransferase (EC 2.7.7.22), encoded by AZL_f01870 or MetaCyc_GBYD_6421_MONOMER.
- alpha-D-mannose 1-phosphate(2-) <=> D-mannopyranose 6-phosphate(2-) in the intracellular. D-mannose 6-phosphate 1,6-phosphomutase (EC 5.4.2.8), encoded by AZL_d00330 or MetaCyc_GBYD_5315_MONOMER.
- beta-D-fructofuranose 6-phosphate(2-) <=> D-mannopyranose 6-phosphate(2-) in the intracellular. D-mannose-6-phosphate aldose-ketose-isomerase (EC 5.3.1.8), encoded by MetaCyc_GBYD_6421_MONOMER.
- H(+) + diphosphate(3-) + UDP-N-acetyl-alpha-D-glucosamine(2-) <=> H(+) + UTP (3-) + N-acetyl-alpha-D-glucosamine 1-phosphate(2-) in the intracellular. UTP:N-acetyl-alpha-D-glucosamine-1-phosphate uridylyltransferase (EC 2.7.7.23), encoded by AZL_a07260 or MetaCyc_GBYD_3689_MONOMER.
- H(+) + CoA + N-acetyl-alpha-D-glucosamine 1-phosphate(2-) <=> acetyl-CoA(4-) + alpha-D-glucosamine 1-phosphate(1-) in the intracellular. Acetyl-CoA:D-glucosamine-1-phosphate N-acetyltransferase (EC 2.3.1.157), encoded by AZL_a07260 or MetaCyc_GBYD_3689_MONOMER.
- H(+) + CoA + N-acetyl-D-glucosamine 6-phosphate <=> acetyl-CoA(4-) + 2-ammonio-2-deoxy-D-glucopyranose 6-phosphate(1-) in the intracellular. acetyl-CoA:D-glucosamine-6-phosphate N-acetyltransferase (EC 2.3.1.4), encoded by AZL_b05020.
- alpha-D-galactose 1-phosphate(2-) + UDP-D-glucose(2-) <=> alpha-D-glucose 1-phosphate(2-) + UDP-alpha-D-galactose in the intracellular. UDP-glucose:alpha-D-galactose-1-phosphate uridylyltransferase (EC 2.7.7.12), no gene assigned.
- UDP-D-glucose(2-) <=> UDP-alpha-D-galactose in the intracellular. UDP-glucose 4-epimerase (EC 5.1.3.2), encoded by AZL_a07190 or AZL_c00870 or AZL_f01830 or MetaCyc_GBYD_2256_MONOMER or MetaCyc_GBYD_2257_MONOMER or MetaCyc_GBYD_6417_MONOMER or MetaCyc_GBYD_4830_MONOMER or MetaCyc_GBYD_3682_MONOMER.
- H(+) + ADP + beta-D-fructofuranose 6-phosphate(2-) <=> beta-D-fructofuranose + ATP in the intracellular. ATP:D-fructose 6-phosphotransferase (EC 2.7.1.1, 2.7.1.4), encoded by AZL_b04780 or AZL_e02790 or MetaCyc_GBYD_6092_MONOMER or MetaCyc_GBYD_4586_MONOMER or MetaCyc_GBYD_554_MONOMER.
- UDP-alpha-D-galacturonate <=> UDP-alpha-D-glucuronate(3-) in the intracellular. UDP-glucuronate 4-epimerase (EC 5.1.3.6), encoded by AZL_021990.
- UDP-N-acetyl-alpha-D-glucosamine(2-) + phosphoenolpyruvate <=> UDP-N-acetyl-3-O-(1-carboxylatovinyl)-alpha-D-glucosamine + phosphate in the intracellular. Phosphoenolpyruvate:UDP-N-acetyl-D-glucosamine 1-carboxyvinyl-transferase (EC 2.5.1.7), encoded by AZL_021950 or MetaCyc_GBYD_2231_MONOMER.
- H2O + N-acetyl-alpha-D-mannosamine + phosphoenolpyruvate <=> N-acetylneuraminate + phosphate in the intracellular. phosphoenolpyruvate:N-acetyl-D-mannosamine C-(1-carboxyvinyl)transferase (phosphate-hydrolysing, 2-carboxy-2-oxoethyl-forming) (EC 2.5.1.56, 4.1.3.19), encoded by AZL_a06600.
- (R)-lactate + N-acetyl-D-glucosamine 6-phosphate <=> N-acetyl-beta-muramate 6-phosphate + H2O in the intracellular. N-acetylmuramate 6-phosphate hydro-lyase (N-acetyl-D-glucosamine 6-phosphate forming) (EC 4.2.1.126), encoded by AZL_b05050 or MetaCyc_GBYD_4613_MONOMER.
- CDP-4-dehydro-6-deoxy-D-glucose(2-) + H2O <=> CDP-D-glucose(2-) in the intracellular. CDPglucose 4,6-hydro-lyase (EC 4.2.1.45), encoded by AZL_f01370 or MetaCyc_GBYD_6371_MONOMER.
- N-acetyl-D-mannosamine-6-phosphate + H2O + phosphoenolpyruvate <=> N-acetylneuraminate-9-phosphate + phosphate in the intracellular. phosphoenolpyruvate:N-acetyl-D-mannosamine-6-phosphate C-(1-carboxyvinyl)transferase (phosphate-hydrolysing, 2-carboxy-2-oxoethyl-forming) (EC 2.5.1.56, 2.5.1.57), encoded by AZL_a06600.
- H(+) + UDP-4-deoxy-4-formamido-beta-L-arabinose + (6S)-5,6,7,8-tetrahydrofolate <=> UDP-4-amino-4-deoxy-beta-L-arabinose + 10-formyltetrahydrofolate(2-) in the intracellular. R07660 (EC 2.1.2.13), no gene assigned.

Genes: AZL_b05000, AZL_007010, MetaCyc_GBYD_716_MONOMER, AZL_002850, AZL_d00310, MetaCyc_GBYD_5313_MONOMER, AZL_d00320, MetaCyc_GBYD_5537_MONOMER, MetaCyc_GBYD_5314_MONOMER, AZL_000690, AZL_b04780, AZL_e02790, MetaCyc_GBYD_6092_MONOMER, MetaCyc_GBYD_4586_MONOMER, MetaCyc_GBYD_554_MONOMER, AZL_d00330, MetaCyc_GBYD_5315_MONOMER, AZL_d02510, AZL_f00440, AZL_f01640, MetaCyc_GBYD_6278_MONOMER, MetaCyc_GBYD_6398_MONOMER, MetaCyc_GBYD_5535_MONOMER, AZL_f01050, AZL_f01060, MetaCyc_GBYD_6339_MONOMER, MetaCyc_GBYD_6340_MONOMER, AZL_f01870, MetaCyc_GBYD_6295_MONOMER, AZL_a07190, AZL_c00870, AZL_f01830, MetaCyc_GBYD_2256_MONOMER, MetaCyc_GBYD_2257_MONOMER, MetaCyc_GBYD_6417_MONOMER, MetaCyc_GBYD_4830_MONOMER, MetaCyc_GBYD_3682_MONOMER, AZL_a07270, AZL_b05010, AZL_000920, MetaCyc_GBYD_4609_MONOMER, MetaCyc_GBYD_3690_MONOMER, AZL_f01360, MetaCyc_GBYD_6370_MONOMER, AZL_021990, AZL_003050, MetaCyc_GBYD_310_MONOMER, AZL_a07260, MetaCyc_GBYD_3689_MONOMER, AZL_b05020, MetaCyc_GBYD_4610_MONOMER, AZL_e01250, MetaCyc_GBYD_5938_MONOMER, AZL_d02530, AZL_021950, MetaCyc_GBYD_2231_MONOMER, AZL_020840, MetaCyc_GBYD_2117_MONOMER, AZL_a06600, AZL_b05050, MetaCyc_GBYD_4613_MONOMER, AZL_f01240, AZL_a04490, MetaCyc_GBYD_3405_MONOMER, AZL_b05060, AZL_f01370, MetaCyc_GBYD_6371_MONOMER, AZL_024640, AZL_c02880, MetaCyc_GBYD_6421_MONOMER, MetaCyc_GBYD_6240_MONOMER, MetaCyc_GBYD_2294_MONOMER